Mrpl52
Organism: Mus musculus (translated from human by orthology)
Evidence: text mining, prediction, high-throughput screens or automatic expansion of pathway diagrams; not curated as such by hand
Identifier: Q9D0Y8
Protein name: Large ribosomal subunit protein mL52

Text-mined or predicted regulation:
1. Transcription factors without a cited paper, each regulates transcription of Mrpl52: Elf5 [HOCOMOCO, JASPAR, ReMap, DoRothEA confidence C]; Nr3c1, Rad21, Yy1 [ENCODE-proximal]